Organism: Abditibacterium utsteinense. Proteins placed by automatic annotation (unreviewed entries).

Sub-pathway: L-homocysteine from S-adenosyl-L-homocysteine
Step 1 of 1: adenosylhomocysteinase (EC 3.13.2.1). Genes: ahcY (B1R32_11035, A0A2S8SRX8)
  S-adenosyl-L-homocysteine + H2O = L-homocysteine + adenosine [RHEA:21708]

Pathway: L-homocysteine biosynthesis (amino-acid biosynthesis) in Abditibacterium utsteinense.
